L-lysine degradation via saccharopine pathway in Dyadobacter koreensis

Class: Amino-acid degradation. Proteins placed by automatic annotation (unreviewed entries).

Sub-pathway: glutaryl-CoA from L-lysine
Step 6 of 6: dihydrolipoyllysine-residue succinyltransferase (EC 2.3.1.61). Genes: SAMN04487995_5849 (A0A1H7AT50)
  N(6)-[(R)-dihydrolipoyl]-L-lysyl-[protein] + succinyl-CoA = N(6)-[(R)-S(8)-succinyldihydrolipoyl]-L-lysyl-[protein] + CoA [RHEA:15213]
